Cell wall organisation > cell wall hydroxycinnamic acids > hydroxycinnamaldehyde dehydrogenase
Setaria viridis, MapMan bin assignment (PLAZA 5.0)

Identifier: 21.5.1
Parent bin: Cell wall organisation > cell wall hydroxycinnamic acids

Genes assigned to this bin (3):
- LOC117853311 (aldehyde dehydrogenase family 2 member C4)
- LOC117855223 (aldehyde dehydrogenase family 2 member C4)
- LOC117859058 (aldehyde dehydrogenase family 2 member C4)
